Lipid metabolism > glycerolipid biosynthesis > phosphatidate > plastidial phosphatidate biosynthesis > dihydroxyacetone phosphate reductase (SFD1)
Tarenaya hassleriana, MapMan bin assignment (PLAZA 5.0)

Identifier: 5.2.1.1.1
Parent bin: Lipid metabolism > glycerolipid biosynthesis > phosphatidate > plastidial phosphatidate biosynthesis

Genes assigned to this bin (1):
- THA.LOC104813883
